D-alanine biosynthesis in Amphibacillus marinus

Class: Amino-acid biosynthesis. Proteins placed by automatic annotation (unreviewed entries).

Sub-pathway: D-alanine from L-alanine
Step 1 of 1: alanine racemase (EC 5.1.1.1). Genes: SAMN04488134_10228 (A0A1H8JP65), SAMN04488134_10252 (A0A1H8JRQ4)
  L-alanine = D-alanine [RHEA:20249]
